Erythritol degradation in Pseudooceanicola sediminis

Class: Carbohydrate metabolism. Proteins placed by automatic annotation (unreviewed entries).

Member: L-erythrulose-1-phosphate isomerase (EC 5.3.1.33). Genes: tpiA (DL237_13520, A0A399IYG2)
  L-erythrulose 1-phosphate = D-erythrulose 4-phosphate [RHEA:49588]
